Starch and sucrose metabolism in Lachnospiraceae nov ERR171274
Subsystem of AGORA2 Lachnospiraceae nov ERR171274, a genome-scale metabolic model of Lachnospiraceae nov ERR171274, version 2.01. It holds 9 reactions and 6 genes.
Reactions are grouped by the subsystem they have in other AGORA2 strains.

1. Amylomaltase (maltotriose) (AMALT1), EC 2.4.1.25
   Maltose + maltotriose -> D-glucose + Maltotetraose  (cytoplasm)
   Genes: ERR171274.contigs.RAST.CDS.3964

2. Amylomaltase (maltotetraose) (AMALT2), EC 2.4.1.25
   Maltose + Maltotetraose -> D-glucose + maltopentaose  (cytoplasm)
   Genes: ERR171274.contigs.RAST.CDS.3964

3. Amylomaltase (maltopentaose) (AMALT3), EC 2.4.1.25
   Maltose + maltopentaose -> D-glucose + Maltohexaose  (cytoplasm)
   Genes: ERR171274.contigs.RAST.CDS.3964

4. Amylomaltase (maltohexaose) (AMALT4), EC 2.4.1.25
   Maltose + Maltohexaose -> D-glucose + maltoheptaose  (cytoplasm)
   Genes: ERR171274.contigs.RAST.CDS.3964

5. beta-fructofuranosidase (FFSD), EC 3.2.1.26
   Water + Sucrose 6-phosphate -> D-Fructose + D-Glucose 6-phosphate  (cytoplasm)
   Genes: ERR171274.contigs.RAST.CDS.1933

6. glycogen synthase (ADPGlc) (GLCS1), EC 2.4.1.21
   ADP alpha-D-glucoside(2-) -> ADP + Glycogen + proton  (cytoplasm)
   Genes: ERR171274.contigs.RAST.CDS.2261

7. glycogen phosphorylase (GLCP)
   Glycogen + hydrogenphosphate -> D-Glucose 1-phosphate  (cytoplasm)
   Genes: ERR171274.contigs.RAST.CDS.4393

8. Glucose-1-phosphate cytidylyltransferase (EC 2.7.7.33) (G1PCT)
   CTP + D-Glucose 1-phosphate + proton <-> CDPglucose + Diphosphate  (cytoplasm)
   Genes: ERR171274.contigs.RAST.CDS.1260

9. Alpha-Glucosidase (MALT), EC 3.2.1.20
   Water + Maltose -> 2 D-glucose  (cytoplasm)
   Genes: ERR171274.contigs.RAST.CDS.2763